MapMan bin: Chromatin organisation > DNA methylation > RNA-independent DNA methylation > BRAT1-BRP1 anti-silencing regulator complex > component BRAT1
Species: Dioscorea dumetorum
Database: MapMan bin assignment (PLAZA 5.0)
Identifier: 12.5.2.6.1
Parent bin: Chromatin organisation > DNA methylation > RNA-independent DNA methylation > BRAT1-BRP1 anti-silencing regulator complex

Genes assigned to this bin (2):
- DDU259G0020
- DDU739G0129
